Organism: Lolium perenne
Source: MapMan bin assignment (PLAZA 5.0)

Genes assigned to this bin (1):
- V3.Lp_chr5_0G8944

MapMan bin: Protein biosynthesis > ribosome biogenesis > large ribosomal subunit (LSU) > LSU processome > pre-60S ribosomal subunit nuclear assembly > regulatory GTPase (NUG1/NSN1)
Identifier: 17.1.2.2.1.9
Parent bin: Protein biosynthesis > ribosome biogenesis > large ribosomal subunit (LSU) > LSU processome > pre-60S ribosomal subunit nuclear assembly
